Target: IGSF11
Organism: Homo sapiens
Evidence: text mining, prediction, high-throughput screens or automatic expansion of pathway diagrams; not curated as such by hand
Identifier: Q5DX21
Protein name: Immunoglobulin superfamily member 11

Text-mined or predicted regulation:
Transcription factors without a cited paper, each regulates transcription of IGSF11: CEBPA, CTCF, E2F4, EGR1, FOS, GATA3, HNF4A, MITF, RUNX1, STAT1, TAL1, TFAP2C [PAZAR, DoRothEA confidence D]; MAFG, SOX10 [ReMap, DoRothEA confidence D]; SOX2 [ARACNe-GTEx, PAZAR, DoRothEA confidence D]